# Ppp1r12a
Organism: Mus musculus (translated from human by orthology)
Identifier: Q9DBR7
Protein name: Protein phosphatase 1 regulatory subunit 12A

Regulation collected from pathway and interaction resources:
Rock1 (Rho-associated protein kinase 1) inhibits (majority of sources) or activates Ppp1r12a [HPRD, HPRD-phos, KEGG, Kinexus, PhosphoPoint, PhosphoSite, REACH, SIGNOR, Sparser, Wang, dbPTM, iPTMnet, phosphoELM; PMID 10601309, 11931630, 12220642, 12600888, 18077418, 18212344, 18669648, 18767875, 12563012, 9354661, 10579722, 11384979, 12359219, 12919947, 15814590, 15826939, 10926869, 19607793, 19997641, 26701920, 8662509, 11719507, 15723050, 17525332, 19701943]
Rhoa (Transforming protein RhoA) acts on Ppp1r12a [HPRD, REACH; PMID 9354661, 11068043, 11509551, 12957877, 15823093, 17127075, 19059306, 19120700, 20727219, 21071747, 21890627, 21963716, 25168281, 26664257, 27037223, 27725371, 28074910, 28278256, 28827520, 28878690, 31138649, 34085177]
Rock2 inhibits Ppp1r12a [HPRD, PhosphoPoint, PhosphoSite, REACH, SIGNOR, Sparser, Wang, dbPTM, iPTMnet, phosphoELM; PMID 10601309, 11931630, 12220642, 12563012, 12600888, 11719507, 11739394, 12919947, 15003930, 15281089, 19997641, 21242007, 26701920, 27251065, 27927737, 28657365, 29955616, 33482876, 34085177, 11331307]
Ilk (Scaffold protein ILK) inhibits (majority of sources) or activates Ppp1r12a [HPRD, HPRD-phos, Kinexus, PhosphoPoint, PhosphoSite, REACH, RLIMS-P, SIGNOR, Sparser, Wang, iPTMnet, phosphoELM; PMID 10601309, 11931630, 12220642, 12600888, 18077418, 18212344, 18669648, 18767875, 11384979, 12563012, 12919947, 15826939, 12030846, 24356468, 25168281]
Dmpk (Myotonin-protein kinase) activates Ppp1r12a [HPRD, HPRD-phos, PhosphoPoint, PhosphoSite, SPIKE, Wang, iPTMnet, phosphoELM; PMID 10601309, 11931630, 12220642, 12600888, 18077418, 18212344, 18669648, 18767875, 11287000, 11384979, 12563012, 12919947, 16713569]
Prkcq (Protein kinase C theta type) acts on Ppp1r12a [HPRD, PhosphoSite, iPTMnet; PMID 15226371, 15665056, 16038801, 16130142, 16421202, 17085525, 17110524, 17158339, 18648664, 19470783, 33802280]
Nuak1 (NUAK family SNF1-like kinase 1) inhibits Ppp1r12a [HPRD, PhosphoSite, REACH, RLIMS-P, SIGNOR, Sparser, dbPTM, iPTMnet, phosphoELM; PMID 22516431, 20354225, 24171924, 29106388, 30446640, 18088087, 18669648, 19367720, 19413330, 19690332]
Cdk1 (Cyclin-dependent kinase 1) acts on Ppp1r12a [REACH, Sparser, dbPTM, iPTMnet; PMID 22641346, 24785407, 30105004, 31416392, 32900880, 33280275, 33597927, 18477460, 18669648]
Nuak2 (NUAK family SNF1-like kinase 2) inhibits Ppp1r12a [HINT, REACH, SIGNOR, Sparser; PMID 32707033, 33961781, 18023418, 21911917, 29106388, 30446657, 30622137]
Dapk3 (Death-associated protein kinase 3) inhibits Ppp1r12a [REACH, SIGNOR, SPIKE, Sparser; PMID 23345589, 24712327, 20130087, 11226254]
Prkg1 (cGMP-dependent protein kinase 1) inhibits (majority of sources) or activates Ppp1r12a [HPRD, KEGG, Kinexus, PhosphoPoint, RLIMS-P, SPIKE, Wang, iPTMnet; PMID 10567269, 10579722, 15194681, 19120700]
Pak1 acts on Ppp1r12a [Kinexus, Reactome, phosphoELM; PMID 10579722, 12359219, 15826939]
Lats1 (Serine/threonine-protein kinase LATS1) activates Ppp1r12a [REACH, RLIMS-P, SIGNOR, Sparser, iPTMnet; PMID 22641346, 23985307]
Map3k3 (Mitogen-activated protein kinase kinase kinase 3) acts on Ppp1r12a [PhosphoPoint, SPIKE; PMID 14743216, 17145710]
Prkaca (cAMP-dependent protein kinase catalytic subunit alpha) acts on Ppp1r12a [Kinexus, iPTMnet; PMID 10579722, 15194681]
Ripk3 (Receptor-interacting serine/threonine-protein kinase 3) acts on Ppp1r12a [PhosphoPoint, SPIKE; PMID 14743216, 17145710]
Atm (Serine-protein kinase ATM) acts on Ppp1r12a [SPIKE; PMID 17525332]
Chek1 (Serine/threonine-protein kinase Chk1) inhibits Ppp1r12a [REACH, SIGNOR; PMID 29262732]
Ppp1r14a (Protein phosphatase 1 regulatory subunit 14A) inhibits Ppp1r12a [KEGG, REACH; PMID 22723981]
Raf1 (RAF proto-oncogene serine/threonine-protein kinase) inhibits Ppp1r12a [HPRD, PhosphoSite, SIGNOR, iPTMnet, phosphoELM; PMID 22225925]
Signalling regulators without a cited paper, each acts on Ppp1r12a: Cdc42bpb [iPTMnet]
Ar (Androgen receptor) regulates transcription of Ppp1r12a [HTRIdb; PMID 20610535]
Foxp3 (Forkhead box protein P3) regulates transcription of Ppp1r12a [HTRIdb; PMID 20554955]
Phosphorylation at Ser20 by Chek1 [REACH, SIGNOR; PMID 29262732]
Phosphorylation at Ser445 by Nuak1 [HPRD, PhosphoSite, REACH, RLIMS-P, SIGNOR, Sparser, dbPTM, phosphoELM; PMID 20354225, 24171924, 29106388, 30446640, 18088087, 18669648, 19367720, 19413330, 19690332]; Lats1 [REACH, RLIMS-P, SIGNOR, Sparser; PMID 22641346, 23985307]
Phosphorylation at Ser472 by Nuak1 [PhosphoSite, SIGNOR, dbPTM; PMID 20354225]
Phosphorylation at Ser473 by Cdk1 [PhosphoSite, REACH, Sparser, dbPTM; PMID 22641346, 24785407, 30105004, 31416392, 32900880, 33280275, 33597927, 18477460, 18669648]; Lats1 [RLIMS-P, SIGNOR; PMID 22641346]
Phosphorylation at Thr500 by Ilk [SIGNOR; PMID 12030846]
Phosphorylation at Ser601 by Cdk1 [PhosphoSite]
Phosphorylation at Ser693 by Prkg1 [KEA, RLIMS-P; PMID 15194681]; Prkaca [KEA; PMID 15194681]
Phosphorylation at Thr694 by Rock1 [HPRD, KEA, PhosphoSite, REACH, SIGNOR, Sparser, dbPTM, phosphoELM; PMID 10601309, 11931630, 12220642, 12600888, 18077418, 18212344, 18669648, 18767875, 11384979, 12563012, 12919947, 15826939, 19607793, 19997641, 8662509, 11719507, 15723050, 17525332, 19701943]; Ilk [HPRD, KEA, PhosphoSite, REACH, RLIMS-P, SIGNOR, Sparser, phosphoELM; PMID 10601309, 11931630, 12220642, 12600888, 18077418, 18212344, 18669648, 18767875, 11384979, 12563012, 12919947, 15826939, 12030846, 24356468, 25168281]; Dmpk [HPRD, KEA, PhosphoSite, phosphoELM; PMID 10601309, 11931630, 12220642, 12600888, 18077418, 18212344, 18669648, 18767875, 11384979, 12563012, 12919947]; Rock2 [HPRD, PhosphoSite, REACH, Sparser, phosphoELM; PMID 19997641, 21242007, 26701920, 27251065, 28657365, 33482876]; Pak1 [KEA, Reactome; PMID 15826939]; Raf1 [HPRD, PhosphoSite, phosphoELM]
Phosphorylation at Thr698 by Rock1 [HPRD, KEA, PhosphoSite, REACH, SIGNOR, Sparser, dbPTM, phosphoELM; PMID 10601309, 11931630, 12220642, 12600888, 18077418, 18212344, 18669648, 18767875, 11384979, 12563012, 12919947, 15826939, 19607793, 19997641, 8662509, 11719507, 15723050, 17525332, 19701943]; Ilk [HPRD, KEA, PhosphoSite, REACH, RLIMS-P, SIGNOR, Sparser, phosphoELM; PMID 10601309, 11931630, 12220642, 12600888, 18077418, 18212344, 18669648, 18767875, 11384979, 12563012, 12919947, 15826939, 12030846, 24356468, 25168281]; Dmpk [HPRD, KEA, PhosphoSite, phosphoELM; PMID 10601309, 11931630, 12220642, 12600888, 18077418, 18212344, 18669648, 18767875, 11384979, 12563012, 12919947]; Rock2 [HPRD, PhosphoSite, REACH, Sparser, phosphoELM; PMID 19997641, 21242007, 26701920, 27251065, 28657365, 33482876]; Pak1 [KEA, Reactome; PMID 15826939]; Raf1 [HPRD, PhosphoSite, phosphoELM]
Phosphorylation at Thr708 by Ilk [SIGNOR; PMID 12030846]
Phosphorylation at Ser851 by Rock2 [REACH, Sparser, dbPTM; PMID 21242007, 27251065, 11331307]; Rock1 [KEA, PhosphoSite; PMID 10579722]; Prkg1 [KEA; PMID 10579722]; Prkaca [KEA; PMID 10579722]
Phosphorylation at Thr852 by Rock2 [HPRD, KEA, PhosphoSite, REACH, SIGNOR, Sparser; PMID 10601309, 11931630, 12220642, 12563012, 12600888, 21242007, 26701920, 27251065, 27927737, 29955616, 34085177]; Rock1 [HPRD, KEA, PhosphoSite, REACH, SIGNOR, Sparser; PMID 10601309, 12220642, 12563012, 15814590, 26701920]; Rock2 [PhosphoSite, SIGNOR; PMID 12220642]; Prkcq [HPRD, PhosphoSite]
Phosphorylation at Ser855 by Rock1 [KEA; PMID 10579722, 12359219]
Phosphorylation at Ser909 by Nuak1 [HPRD, PhosphoSite, SIGNOR, dbPTM, phosphoELM; PMID 20354225, 18088087, 19690332]
Phosphorylation at Ser911 by Nuak1 [HPRD, PhosphoSite, SIGNOR, dbPTM, phosphoELM; PMID 20354225, 18088087, 19690332]
Binding partners, no direction known: Atxn10 [HINT, IntAct; PMID 16498633, 35271311, 32814053]; Fyn [DOMINO, SPIKE; PMID 17474147]; Il16 [HPRD, InnateDB; PMID 12923170]; Ppp1cb [HINT, IntAct, SPIKE, Wang; PMID 15164081, 17353931, 26496610, 28330616, 29262732, 17145710]; Ywhab [NetPath, SPIKE; PMID 18094049]